Pathway: Atrazine degradation - Hyphomicrobium sp. MC1
KEGG pathway hmc00791
Organism: Hyphomicrobium sp. MC1 (Prokaryotes > Bacteria > Alphaproteobacteria > Hyphomicrobium)
The steps and any description are KEGG's general ones. This genome's genes are matched to them by orthology.
Class: Metabolism > Xenobiotics biodegradation and metabolism

## Reactions
  Urea => CO2. Urea + H2O <=> CO2 + 2 Ammonia (R00131, EC 3.5.1.5). Catalysed by urease subunit alpha: ureC (HYPMC_1540), ureC (HYPMC_3937); urease subunit gamma/beta: ureAB (HYPMC_1539), ureAB (HYPMC_3938).
  Urea => Urea-1-carboxylate. ATP + Urea + HCO3- <=> ADP + Orthophosphate + Urea-1-carboxylate (R00774, EC 6.3.4.6). Catalysed by urea/guanidine carboxylase: HYPMC_2344.
  Urea-1-carboxylate => CO2. Urea-1-carboxylate + H2O <=> 2 CO2 + 2 Ammonia (R00005, EC 3.5.1.54). Catalysed by allophanate hydrolase: HYPMC_2345.
  Urea => HCO3-. Urea + 2 H2O <=> HCO3- + 2 Ammonia (R13420, EC 3.5.1.5). Catalysed by urease subunit alpha: ureC; urease subunit gamma/beta: ureAB.
  Biuret => Urea-1-carboxylate. Biuret + H2O <=> Urea-1-carboxylate + Ammonia (R05563, EC 3.5.1.84). Catalysed by biuret amidohydrolase: HYPMC_3539, HYPMC_3788.
  ATP + Guanidine + HCO3- <=> ADP + Orthophosphate + Carboxyguanidine (R13626, EC 6.3.4.26). Catalysed by urea/guanidine carboxylase: HYPMC_2344.
